A KEGG organism pathway
Organism: Arthrobacter citreus (Prokaryotes > Bacteria > Actinomycetota > Arthrobacter)
The steps and any description are KEGG's general ones. This genome's genes are matched to them by orthology.

Reaction sequence 1 (genes listed for only part of it)
1) D-Glyceraldehyde 3-phosphate + Pyruvate <=> 1-Deoxy-D-xylulose 5-phosphate. Pyruvate + D-Glyceraldehyde 3-phosphate <=> 1-Deoxy-D-xylulose 5-phosphate + CO2 (R05636, EC 2.2.1.7). Catalysed by 1-deoxy-D-xylulose-5-phosphate synthase: HPK19_01670.
2) 1-Deoxy-D-xylulose 5-phosphate => 2-C-Methyl-D-erythritol 4-phosphate. 2-C-Methyl-D-erythritol 4-phosphate + NADP+ <=> 1-Deoxy-D-xylulose 5-phosphate + NADPH + H+ (R05688, EC 1.1.1.267). Catalysed by 1-deoxy-D-xylulose-5-phosphate reductoisomerase: HPK19_09500.
3) 2-C-Methyl-D-erythritol 4-phosphate => 4-(Cytidine 5'-diphospho)-2-C-methyl-D-erythritol. 2-C-Methyl-D-erythritol 4-phosphate + CTP <=> 4-(Cytidine 5'-diphospho)-2-C-methyl-D-erythritol + Diphosphate (R05633, EC 2.7.7.60). Catalysed by 2-C-methyl-D-erythritol 4-phosphate cytidylyltransferase: ispD (HPK19_18450).
4) 4-(Cytidine 5'-diphospho)-2-C-methyl-D-erythritol => 2-Phospho-4-(cytidine 5'-diphospho)-2-C-methyl-D-erythritol. 4-(Cytidine 5'-diphospho)-2-C-methyl-D-erythritol + ATP <=> 2-Phospho-4-(cytidine 5'-diphospho)-2-C-methyl-D-erythritol + ADP (R05634, EC 2.7.1.148). Catalysed by 4-diphosphocytidyl-2-C-methyl-D-erythritol kinase: HPK19_18145.
5) 2-Phospho-4-(cytidine 5'-diphospho)-2-C-methyl-D-erythritol => 2-C-Methyl-D-erythritol 2,4-cyclodiphosphate. 2-Phospho-4-(cytidine 5'-diphospho)-2-C-methyl-D-erythritol <=> 2-C-Methyl-D-erythritol 2,4-cyclodiphosphate + CMP (R05637, EC 4.6.1.12). Catalysed by 2-C-methyl-D-erythritol 2,4-cyclodiphosphate synthase: HPK19_18455.
6) 2-C-Methyl-D-erythritol 2,4-cyclodiphosphate => 1-Hydroxy-2-methyl-2-butenyl 4-diphosphate. 2-C-Methyl-D-erythritol 2,4-cyclodiphosphate + 2 Reduced ferredoxin <=> 1-Hydroxy-2-methyl-2-butenyl 4-diphosphate + H2O + 2 Oxidized ferredoxin (R08689, EC 1.17.7.1). Catalysed by (E)-4-hydroxy-3-methylbut-2-enyl-diphosphate synthase: ispG (HPK19_01240). Alternatively: 1-Hydroxy-2-methyl-2-butenyl 4-diphosphate + H2O + Oxidized flavodoxin <=> 2-C-Methyl-D-erythritol 2,4-cyclodiphosphate + Reduced flavodoxin (R10859, EC 1.17.7.3). Catalysed by (E)-4-hydroxy-3-methylbut-2-enyl-diphosphate synthase: ispG.
7) 1-Hydroxy-2-methyl-2-butenyl 4-diphosphate => Isopentenyl diphosphate. 1-Hydroxy-2-methyl-2-butenyl 4-diphosphate + 2 Reduced ferredoxin + 2 H+ <=> Isopentenyl diphosphate + 2 Oxidized ferredoxin + H2O (R05884, EC 1.17.7.4). Catalysed by 4-hydroxy-3-methylbut-2-en-1-yl diphosphate reductase: HPK19_01125.
8) Isopentenyl diphosphate <=> Dimethylallyl diphosphate. Reaction R01123. No gene is listed for this step.

Reaction sequence 2
1) Dimethylallyl diphosphate + Isopentenyl diphosphate => Geranyl diphosphate. Dimethylallyl diphosphate + Isopentenyl diphosphate <=> Diphosphate + Geranyl diphosphate (R01658, EC 2.5.1.1). Catalysed by geranylgeranyl diphosphate synthase, type II: HPK19_01665.
2) Geranyl diphosphate + Isopentenyl diphosphate => trans,trans-Farnesyl diphosphate. Geranyl diphosphate + Isopentenyl diphosphate <=> Diphosphate + trans,trans-Farnesyl diphosphate (R02003, EC 2.5.1.10). Catalysed by geranylgeranyl diphosphate synthase, type II: HPK19_01665.
3) trans,trans-Farnesyl diphosphate + Isopentenyl diphosphate => Geranylgeranyl diphosphate. trans,trans-Farnesyl diphosphate + Isopentenyl diphosphate <=> Diphosphate + Geranylgeranyl diphosphate (R02061, EC 2.5.1.29). Catalysed by geranylgeranyl diphosphate synthase, type II: HPK19_01665.

Further reactions
Acetyl-CoA <=> Acetoacetyl-CoA. 2 Acetyl-CoA <=> CoA + Acetoacetyl-CoA (R00238, EC 2.3.1.9). Catalysed by acetyl-CoA C-acetyltransferase: HPK19_05995, HPK19_11620, HPK19_12510, HPK19_17140.
1-Hydroxy-2-methyl-2-butenyl 4-diphosphate => Dimethylallyl diphosphate. Dimethylallyl diphosphate + 2 Oxidized ferredoxin + H2O <=> 1-Hydroxy-2-methyl-2-butenyl 4-diphosphate + 2 Reduced ferredoxin + 2 H+ (R08210, EC 1.17.7.4). Catalysed by 4-hydroxy-3-methylbut-2-en-1-yl diphosphate reductase: HPK19_01125.
trans,trans-Farnesyl diphosphate => di-trans,poly-cis-Undecaprenyl diphosphate. trans,trans-Farnesyl diphosphate + 8 Isopentenyl diphosphate <=> di-trans,poly-cis-Undecaprenyl diphosphate + 8 Diphosphate (R06447, EC 2.5.1.31). Catalysed by undecaprenyl diphosphate synthase: HPK19_09510.
trans,trans-Farnesyl diphosphate => all-trans-Heptaprenyl diphosphate. trans,trans-Farnesyl diphosphate + 4 Isopentenyl diphosphate <=> all-trans-Heptaprenyl diphosphate + 4 Diphosphate (R09247, EC 2.5.1.30). Catalysed by heptaprenyl diphosphate synthase component 1: HPK19_02905; heptaprenyl diphosphate synthase component 2: hepT (HPK19_02915).

Name of this pathway: Terpenoid backbone biosynthesis - Arthrobacter citreus
KEGG pathway acit00900
Class: Metabolism > Metabolism of terpenoids and polyketides
